UMP biosynthesis via salvage pathway in Psychrosphaera saromensis

Class: Pyrimidine metabolism. Proteins placed by automatic annotation (unreviewed entries).

Sub-pathway: UMP from uracil
Step 1 of 1: uracil phosphoribosyltransferase (EC 2.4.2.9). Genes: upp (BTO11_01970, A0A2S7URH8)
  UMP + diphosphate = 5-phospho-alpha-D-ribose 1-diphosphate + uracil [RHEA:13017]

Sub-pathway: UMP from uridine
Step 1 of 1: uridine/cytidine kinase (EC 2.7.1.48). Genes: BTO11_01950 (A0A2S7URG0)
  uridine + ATP = UMP + ADP + H(+) [RHEA:16825]
  cytidine + ATP = CMP + ADP + H(+) [RHEA:24674]
